521392.9 (emmamglass/ProbioticsAndWomensHealth): Exchange and demand reactions
Organism: Helcobacillus massiliensis
46 reactions.

Boundary reactions, extracellular, both ways: L-Tyrosine; Thiamin; PAN; Oxaloacetate; Deoxycytidine; L-Valine; Mg; Nicotinamide; Na+; Riboflavin; Co2+; L-Proline; Adenosine; Pyridoxol; L-Methionine; Ca2+; Cl-; Citrulline; L-Phenylalanine; Citrate; Thyminose; Folate; K+; L-Cysteine; BIOT; L-Histidine; L-Leucine; L-Tryptophan; Phosphate; Fe2+; Mn2+; H+; H2O; L-Alanine; L-Arginine; L-Asparagine; L-Aspartate; L-Glutamine; L-Glutamate; Glycine; L-Isoleucine; L-Lysine; L-Serine; L-Threonine; D-Glucose.
Boundary reactions, cytosol, leaves the system: Biomass.